Fatty acid biosynthesis - Priestia flexa
KEGG pathway bfx00061
Organism: Priestia flexa (Prokaryotes > Bacteria > Bacilli > Priestia)
The steps and any description are KEGG's general ones. This genome's genes are matched to them by orthology.
Class: Metabolism > Lipid metabolism

Fatty acid biosynthesis, elongation (module M00083, complete in this genome):
(1) Acetyl-[acyl-carrier protein] + Malonyl-[acyl-carrier protein] => Acetoacetyl-[acp]. Acetyl-[acyl-carrier protein] + Malonyl-[acyl-carrier protein] <=> Acetoacetyl-[acp] + CO2 + Acyl-carrier protein (R04355, EC 2.3.1.179). Catalysed by 3-oxoacyl-[acyl-carrier-protein] synthase II: BC359_16835.
(2) Acetoacetyl-[acp] <=> (3R)-3-Hydroxybutanoyl-[acyl-carrier protein]. (3R)-3-Hydroxybutanoyl-[acyl-carrier protein] + NADP+ <=> Acetoacetyl-[acp] + NADPH + H+ (R04533, EC 1.1.1.100). Catalysed by 3-oxoacyl-[acyl-carrier protein] reductase: BC359_06635, fabG (BC359_07155), BC359_13105.
(3) (3R)-3-Hydroxybutanoyl-[acyl-carrier protein] <=> But-2-enoyl-[acyl-carrier protein]. (3R)-3-Hydroxybutanoyl-[acyl-carrier protein] <=> But-2-enoyl-[acyl-carrier protein] + H2O (R04428, EC 4.2.1.59). Catalysed by 3-hydroxyacyl-[acyl-carrier-protein] dehydratase: BC359_08945.
(4) But-2-enoyl-[acyl-carrier protein] <=> Butyryl-[acp]. Butyryl-[acp] + NAD+ <=> But-2-enoyl-[acyl-carrier protein] + NADH + H+ (R04429, EC 1.3.1.9). Catalysed by enoyl-[acyl-carrier protein] reductase I: BC359_16690. Alternatively: Butyryl-[acp] + NADP+ <=> But-2-enoyl-[acyl-carrier protein] + NADPH + H+ (R04430, EC 1.3.1.10, 1.3.1.104). Catalysed by enoyl-[acyl-carrier protein] reductase I: BC359_16690; enoyl-[acyl-carrier protein] reductase III: BC359_18390.
(5) Butyryl-[acp] + Malonyl-[acyl-carrier protein] => 3-Oxohexanoyl-[acp]. Butyryl-[acp] + Malonyl-[acyl-carrier protein] <=> 3-Oxohexanoyl-[acp] + CO2 + Acyl-carrier protein (R04952, EC 2.3.1.179). Catalysed by 3-oxoacyl-[acyl-carrier-protein] synthase II: BC359_16835.
(6) 3-Oxohexanoyl-[acp] <=> (3R)-3-Hydroxyhexanoyl-[acyl-carrier protein]. (3R)-3-Hydroxyhexanoyl-[acyl-carrier protein] + NADP+ <=> 3-Oxohexanoyl-[acp] + NADPH + H+ (R04953, EC 1.1.1.100). Catalysed by 3-oxoacyl-[acyl-carrier protein] reductase: BC359_06635, fabG, BC359_13105.
(7) (3R)-3-Hydroxyhexanoyl-[acyl-carrier protein] <=> trans-Hex-2-enoyl-[acp]. (3R)-3-Hydroxyhexanoyl-[acyl-carrier protein] <=> trans-Hex-2-enoyl-[acp] + H2O (R04954, EC 4.2.1.59). Catalysed by 3-hydroxyacyl-[acyl-carrier-protein] dehydratase: BC359_08945.
(8) trans-Hex-2-enoyl-[acp] <=> Hexanoyl-[acp]. Hexanoyl-[acp] + NAD+ <=> trans-Hex-2-enoyl-[acp] + NADH + H+ (R04955, EC 1.3.1.9). Catalysed by enoyl-[acyl-carrier protein] reductase I: BC359_16690. Alternatively: Hexanoyl-[acp] + NADP+ <=> trans-Hex-2-enoyl-[acp] + NADPH + H+ (R04956, EC 1.3.1.10, 1.3.1.104). Catalysed by enoyl-[acyl-carrier protein] reductase I: BC359_16690; enoyl-[acyl-carrier protein] reductase III: BC359_18390.
(9) Hexanoyl-[acp] + Malonyl-[acyl-carrier protein] => 3-Oxooctanoyl-[acp]. Hexanoyl-[acp] + Malonyl-[acyl-carrier protein] <=> 3-Oxooctanoyl-[acp] + CO2 + Acyl-carrier protein (R04957, EC 2.3.1.179). Catalysed by 3-oxoacyl-[acyl-carrier-protein] synthase II: BC359_16835.
(10) 3-Oxooctanoyl-[acp] <=> (3R)-3-Hydroxyoctanoyl-[acyl-carrier protein]. (3R)-3-Hydroxyoctanoyl-[acyl-carrier protein] + NADP+ <=> 3-Oxooctanoyl-[acp] + NADPH + H+ (R04536, EC 1.1.1.100). Catalysed by 3-oxoacyl-[acyl-carrier protein] reductase: BC359_06635, fabG, BC359_13105.
(11) (3R)-3-Hydroxyoctanoyl-[acyl-carrier protein] <=> trans-Oct-2-enoyl-[acp]. (3R)-3-Hydroxyoctanoyl-[acyl-carrier protein] <=> trans-Oct-2-enoyl-[acp] + H2O (R04537, EC 4.2.1.59). Catalysed by 3-hydroxyacyl-[acyl-carrier-protein] dehydratase: BC359_08945.
(12) trans-Oct-2-enoyl-[acp] <=> Octanoyl-[acp]. Octanoyl-[acp] + NAD+ <=> trans-Oct-2-enoyl-[acp] + NADH + H+ (R04958, EC 1.3.1.9). Catalysed by enoyl-[acyl-carrier protein] reductase I: BC359_16690. Alternatively: Octanoyl-[acp] + NADP+ <=> trans-Oct-2-enoyl-[acp] + NADPH + H+ (R04959, EC 1.3.1.10, 1.3.1.104). Catalysed by enoyl-[acyl-carrier protein] reductase I: BC359_16690; enoyl-[acyl-carrier protein] reductase III: BC359_18390.
(13) Octanoyl-[acp] + Malonyl-[acyl-carrier protein] => 3-Oxodecanoyl-[acp]. Octanoyl-[acp] + Malonyl-[acyl-carrier protein] <=> 3-Oxodecanoyl-[acp] + CO2 + Acyl-carrier protein (R04960, EC 2.3.1.179). Catalysed by 3-oxoacyl-[acyl-carrier-protein] synthase II: BC359_16835.
(14) 3-Oxodecanoyl-[acp] <=> (3R)-3-Hydroxydecanoyl-[acyl-carrier protein]. (3R)-3-Hydroxydecanoyl-[acyl-carrier protein] + NADP+ <=> 3-Oxodecanoyl-[acp] + NADPH (R04534, EC 1.1.1.100). Catalysed by 3-oxoacyl-[acyl-carrier protein] reductase: BC359_06635, fabG, BC359_13105.
(15) (3R)-3-Hydroxydecanoyl-[acyl-carrier protein] <=> trans-Dec-2-enoyl-[acp]. (3R)-3-Hydroxydecanoyl-[acyl-carrier protein] <=> trans-Dec-2-enoyl-[acp] + H2O (R04535, EC 4.2.1.59). Catalysed by 3-hydroxyacyl-[acyl-carrier-protein] dehydratase: BC359_08945.
(16) trans-Dec-2-enoyl-[acp] <=> Decanoyl-[acp]. Decanoyl-[acp] + NAD+ <=> trans-Dec-2-enoyl-[acp] + NADH + H+ (R04961, EC 1.3.1.9). Catalysed by enoyl-[acyl-carrier protein] reductase I: BC359_16690. Alternatively: Decanoyl-[acp] + NADP+ <=> trans-Dec-2-enoyl-[acp] + NADPH + H+ (R04962, EC 1.3.1.10, 1.3.1.104). Catalysed by enoyl-[acyl-carrier protein] reductase I: BC359_16690; enoyl-[acyl-carrier protein] reductase III: BC359_18390.
(17) Decanoyl-[acp] + Malonyl-[acyl-carrier protein] => 3-Oxododecanoyl-[acp]. Decanoyl-[acp] + Malonyl-[acyl-carrier protein] <=> 3-Oxododecanoyl-[acp] + CO2 + Acyl-carrier protein (R04963, EC 2.3.1.179). Catalysed by 3-oxoacyl-[acyl-carrier-protein] synthase II: BC359_16835.
(18) 3-Oxododecanoyl-[acp] <=> (3R)-3-Hydroxydodecanoyl-[acyl-carrier protein]. (3R)-3-Hydroxydodecanoyl-[acyl-carrier protein] + NADP+ <=> 3-Oxododecanoyl-[acp] + NADPH + H+ (R04964, EC 1.1.1.100). Catalysed by 3-oxoacyl-[acyl-carrier protein] reductase: BC359_06635, fabG, BC359_13105.
(19) (3R)-3-Hydroxydodecanoyl-[acyl-carrier protein] <=> trans-Dodec-2-enoyl-[acp]. (3R)-3-Hydroxydodecanoyl-[acyl-carrier protein] <=> trans-Dodec-2-enoyl-[acp] + H2O (R04965, EC 4.2.1.59). Catalysed by 3-hydroxyacyl-[acyl-carrier-protein] dehydratase: BC359_08945.
(20) trans-Dodec-2-enoyl-[acp] <=> Dodecanoyl-[acyl-carrier protein]. Dodecanoyl-[acyl-carrier protein] + NAD+ <=> trans-Dodec-2-enoyl-[acp] + NADH + H+ (R04724, EC 1.3.1.9). Catalysed by enoyl-[acyl-carrier protein] reductase I: BC359_16690. Alternatively: Dodecanoyl-[acyl-carrier protein] + NADP+ <=> trans-Dodec-2-enoyl-[acp] + NADPH + H+ (R04725, EC 1.3.1.10, 1.3.1.104). Catalysed by enoyl-[acyl-carrier protein] reductase I: BC359_16690; enoyl-[acyl-carrier protein] reductase III: BC359_18390.
(21) Dodecanoyl-[acyl-carrier protein] + Malonyl-[acyl-carrier protein] => 3-Oxotetradecanoyl-[acp]. Dodecanoyl-[acyl-carrier protein] + Malonyl-[acyl-carrier protein] <=> 3-Oxotetradecanoyl-[acp] + CO2 + Acyl-carrier protein (R04726, EC 2.3.1.179). Catalysed by 3-oxoacyl-[acyl-carrier-protein] synthase II: BC359_16835.
(22) 3-Oxotetradecanoyl-[acp] <=> (3R)-3-Hydroxytetradecanoyl-[acyl-carrier protein]. (3R)-3-Hydroxytetradecanoyl-[acyl-carrier protein] + NADP+ <=> 3-Oxotetradecanoyl-[acp] + NADPH + H+ (R04566, EC 1.1.1.100). Catalysed by 3-oxoacyl-[acyl-carrier protein] reductase: BC359_06635, fabG, BC359_13105.
(23) (3R)-3-Hydroxytetradecanoyl-[acyl-carrier protein] <=> trans-Tetradec-2-enoyl-[acp]. (3R)-3-Hydroxytetradecanoyl-[acyl-carrier protein] <=> trans-Tetradec-2-enoyl-[acp] + H2O (R04568, EC 4.2.1.59). Catalysed by 3-hydroxyacyl-[acyl-carrier-protein] dehydratase: BC359_08945.
(24) trans-Tetradec-2-enoyl-[acp] <=> Tetradecanoyl-[acp]. Tetradecanoyl-[acp] + NAD+ <=> trans-Tetradec-2-enoyl-[acp] + NADH + H+ (R04966, EC 1.3.1.9). Catalysed by enoyl-[acyl-carrier protein] reductase I: BC359_16690. Alternatively: Tetradecanoyl-[acp] + NADP+ <=> trans-Tetradec-2-enoyl-[acp] + NADPH + H+ (R04967, EC 1.3.1.10, 1.3.1.104). Catalysed by enoyl-[acyl-carrier protein] reductase I: BC359_16690; enoyl-[acyl-carrier protein] reductase III: BC359_18390.
(25) Tetradecanoyl-[acp] + Malonyl-[acyl-carrier protein] => 3-Oxohexadecanoyl-[acp]. Tetradecanoyl-[acp] + Malonyl-[acyl-carrier protein] <=> 3-Oxohexadecanoyl-[acp] + CO2 + Acyl-carrier protein (R04968, EC 2.3.1.179). Catalysed by 3-oxoacyl-[acyl-carrier-protein] synthase II: BC359_16835.
(26) 3-Oxohexadecanoyl-[acp] <=> (3R)-3-Hydroxypalmitoyl-[acyl-carrier protein]. (3R)-3-Hydroxypalmitoyl-[acyl-carrier protein] + NADP+ <=> 3-Oxohexadecanoyl-[acp] + NADPH + H+ (R04543, EC 1.1.1.100). Catalysed by 3-oxoacyl-[acyl-carrier protein] reductase: BC359_06635, fabG, BC359_13105.
(27) (3R)-3-Hydroxypalmitoyl-[acyl-carrier protein] <=> trans-Hexadec-2-enoyl-[acp]. (3R)-3-Hydroxypalmitoyl-[acyl-carrier protein] <=> trans-Hexadec-2-enoyl-[acp] + H2O (R04544, EC 4.2.1.59). Catalysed by 3-hydroxyacyl-[acyl-carrier-protein] dehydratase: BC359_08945.
(28) trans-Hexadec-2-enoyl-[acp] <=> Hexadecanoyl-[acp]. Hexadecanoyl-[acp] + NAD+ <=> trans-Hexadec-2-enoyl-[acp] + NADH + H+ (R04969, EC 1.3.1.9). Catalysed by enoyl-[acyl-carrier protein] reductase I: BC359_16690. Alternatively: Hexadecanoyl-[acp] + NADP+ <=> trans-Hexadec-2-enoyl-[acp] + NADPH + H+ (R04970, EC 1.3.1.10, 1.3.1.104). Catalysed by enoyl-[acyl-carrier protein] reductase I: BC359_16690; enoyl-[acyl-carrier protein] reductase III: BC359_18390.

Fatty acid biosynthesis, initiation (module M00082, complete in this genome):
(1) Acetyl-CoA <=> Malonyl-CoA. ATP + Acetyl-CoA + HCO3- <=> ADP + Orthophosphate + Malonyl-CoA (R00742, EC 6.4.1.2). Catalysed by acetyl-CoA carboxylase, biotin carboxylase subunit: BC359_05435, BC359_06285, BC359_11480; acetyl-CoA carboxylase carboxyl transferase subunit alpha: BC359_03860; acetyl-CoA carboxylase carboxyl transferase subunit beta: BC359_03855; acetyl-CoA carboxylase biotin carboxyl carrier protein: BC359_05430, BC359_06290, BC359_11485.
(2) Malonyl-CoA => Malonyl-[acyl-carrier protein]. Malonyl-CoA + Acyl-carrier protein <=> CoA + Malonyl-[acyl-carrier protein] (R01626, EC 2.3.1.39). Catalysed by [acyl-carrier-protein] S-malonyltransferase: BC359_06630.
(3) From the substrate of step 1: Acetyl-CoA => Acetyl-[acyl-carrier protein]. Reaction R01624. No gene is listed for this step.
(4) Acetyl-[acyl-carrier protein] + Malonyl-[acyl-carrier protein] => Acetoacetyl-[acp]. Reaction R04355 (BC359_16835), as in step 1 of module M00083.
  Alternative to steps 3-4: Acetyl-CoA + Malonyl-[acyl-carrier protein] => Acetoacetyl-[acp]. Acetyl-CoA + Malonyl-[acyl-carrier protein] <=> Acetoacetyl-[acp] + CoA + CO2 (R10707, EC 2.3.1.180). Catalysed by 3-oxoacyl-[acyl-carrier-protein] synthase III: BC359_10450, BC359_16840.

Further reactions:
  Hexadecanoic acid => Palmitoyl-CoA. ATP + Hexadecanoic acid + CoA <=> AMP + Palmitoyl-CoA + Diphosphate (R01280, EC 6.2.1.3). Catalysed by long-chain-fatty-acid---CoA ligase: BC359_04065, BC359_17215.
  Acyl-[acyl-carrier protein] + Malonyl-[acyl-carrier protein] => 3-Oxoacyl-[acyl-carrier protein]. Acyl-[acyl-carrier protein] + Malonyl-[acyl-carrier protein] <=> 3-Oxoacyl-[acyl-carrier protein] + CO2 + Acyl-carrier protein (R02768, EC 2.3.1.179). Catalysed by 3-oxoacyl-[acyl-carrier-protein] synthase II: BC359_16835.
  3-Oxoacyl-[acyl-carrier protein] <=> (3R)-3-Hydroxyacyl-[acyl-carrier protein]. (3R)-3-Hydroxyacyl-[acyl-carrier protein] + NADP+ <=> 3-Oxoacyl-[acyl-carrier protein] + NADPH + H+ (R02767, EC 1.1.1.100). Catalysed by 3-oxoacyl-[acyl-carrier protein] reductase: BC359_06635, fabG, BC359_13105.
  (3R)-3-Hydroxyacyl-[acyl-carrier protein] <=> trans-2,3-Dehydroacyl-[acyl-carrier protein]. (3R)-3-Hydroxyacyl-[acyl-carrier protein] <=> trans-2,3-Dehydroacyl-[acyl-carrier protein] + H2O (R10208, EC 4.2.1.59). Catalysed by 3-hydroxyacyl-[acyl-carrier-protein] dehydratase: BC359_08945.
  trans-2,3-Dehydroacyl-[acyl-carrier protein] <=> Acyl-[acyl-carrier protein]. Acyl-[acyl-carrier protein] + NAD+ <=> trans-2,3-Dehydroacyl-[acyl-carrier protein] + NADH + H+ (R01403, EC 1.3.1.9). Catalysed by enoyl-[acyl-carrier protein] reductase I: BC359_16690.
  trans-2,3-Dehydroacyl-[acyl-carrier protein] <=> Acyl-[acyl-carrier protein]. Acyl-[acyl-carrier protein] + NADP+ <=> trans-2,3-Dehydroacyl-[acyl-carrier protein] + NADPH + H+ (R01404, EC 1.3.1.10, 1.3.1.104). Catalysed by enoyl-[acyl-carrier protein] reductase I: BC359_16690; enoyl-[acyl-carrier protein] reductase III: BC359_18390.
  Hexadecanoyl-[acp] + Malonyl-[acyl-carrier protein] => 3-Oxostearoyl-[acp]. Hexadecanoyl-[acp] + Malonyl-[acyl-carrier protein] <=> 3-Oxostearoyl-[acp] + Acyl-carrier protein + CO2 (R07762, EC 2.3.1.179). Catalysed by 3-oxoacyl-[acyl-carrier-protein] synthase II: BC359_16835.
  3-Oxostearoyl-[acp] <=> (3R)-3-Hydroxyoctadecanoyl-[acyl-carrier protein]. 3-Oxostearoyl-[acp] + NADPH + H+ <=> (3R)-3-Hydroxyoctadecanoyl-[acyl-carrier protein] + NADP+ (R07763, EC 1.1.1.100). Catalysed by 3-oxoacyl-[acyl-carrier protein] reductase: BC359_06635, fabG, BC359_13105.
  (3R)-3-Hydroxyoctadecanoyl-[acyl-carrier protein] <=> (2E)-Octadecenoyl-[acp]. (3R)-3-Hydroxyoctadecanoyl-[acyl-carrier protein] <=> (2E)-Octadecenoyl-[acp] + H2O (R07764, EC 2.3.1.-, 4.2.1.-). Catalysed by 3-hydroxyacyl-[acyl-carrier-protein] dehydratase: BC359_08945.
  (2E)-Octadecenoyl-[acp] <=> Octadecanoyl-[acyl-carrier protein]. (2E)-Octadecenoyl-[acp] + NADH + H+ <=> Octadecanoyl-[acyl-carrier protein] + NAD+ (R07765, EC 1.3.1.9). Catalysed by enoyl-[acyl-carrier protein] reductase I: BC359_16690.
  Long-chain fatty acid => Long-chain acyl-CoA. ATP + Long-chain fatty acid + CoA <=> AMP + Diphosphate + Long-chain acyl-CoA (R00390, EC 6.2.1.3). Catalysed by long-chain-fatty-acid---CoA ligase: BC359_04065, BC359_17215.

Other genes on the map:
  BC359_06640: acyl carrier protein [K02078]

Modules complete in this genome:
  beta-Oxidation, acyl-CoA synthesis (M00086)
  Fatty acid biosynthesis, initiation (M00082)
  Fatty acid biosynthesis, elongation (M00083)
